MapMan bin: Lipid metabolism > glycerolipid biosynthesis > phosphatidate > lyso-glycerophospholipid acyltransferase
Species: Daucus carota
Database: MapMan bin assignment (PLAZA 5.0)
Identifier: 5.2.1.5
Parent bin: Lipid metabolism > glycerolipid biosynthesis > phosphatidate

Genes assigned to this bin (1):
- DCAR_005376
